AGORA2 Bacillus flexus 27Col1 1E, a genome-scale metabolic model of Bacillus flexus 27Col1 1E: subsystems with one or two reactions

1. D-arabino-3-Hexulose 6-phosphate formaldehyde-lyase, EC 4.1.2.43
   formaldehyde + D-ribulose 5-phosphate(2-) <=> D-arabino-6-Phospho-hex-3-ulose  (cytosol)
   Genes: g.209156.CDS.28 or g.209156.CDS.3775 or g.209156.CDS.59
2. 6-phospho-3-hexuloisomerase, EC 5.3.1.27
   D-arabino-6-Phospho-hex-3-ulose <=> D-Fructose 6-phosphate  (cytosol)
   Genes: g.209156.CDS.3739 or g.209156.CDS.530
Subsystem: Methane metabolism

1. 2 aminoethylphosphonate pyruvate transaminase, EC 2.6.1.37
   (2-Aminoethyl)phosphonate + Pyruvate => L-alanine + Phosphonoacetaldehyde  (cytosol)
   Genes: g.209156.CDS.1128
Subsystem: Phosphonate and phosphinate metabolism

1. Beta-Carotene Dioxygenase, EC 1.13.11.63, 1.14.99.36
   beta-carotene + O2 => 2 All-trans-Retinal  (cytosol)
   Genes: g.209156.CDS.1697
2. Retinol Dehydrogenase (All-Trans), EC 1.1.1.1, 1.1.1.105
   NAD+ + All-trans-Retinol <=> H+ + NADH + All-trans-Retinal  (cytosol)
   Genes: g.209156.CDS.3018 or g.209156.CDS.5715 or g.209156.CDS.2947 or g.209156.CDS.5628 or g.209156.CDS.3354 or g.209156.CDS.5598 or g.209156.CDS.3564 or g.209156.CDS.5586 or g.209156.CDS.3241
Subsystem: Vitamin A metabolism

1. NG,NG-Dimethyl-L-arginine dimethylamidohydrolase, EC 3.5.3.18
   NG,NG-Dimethyl-L-arginine + H2O <=> L-citrulline + Dimethylamine  (cytosol)
   Genes: g.209156.CDS.4038
2. Malonate decarboxylase, EC 4.1.1.89
   Malonate + H+ => Acetate + CO2  (cytosol)
   Genes: g.209156.CDS.1331 and g.209156.CDS.1373 and g.209156.CDS.1736 and g.209156.CDS.1029 and g.209156.CDS.1489 and g.209156.CDS.1489 and g.209156.CDS.1262
Subsystem: Others

1. glutamyl-tRNA reductase, EC 1.2.1.70
   L-Glutamyl-tRNA(Glu) + H+ + NADPH => L-Glutamate 1-semialdehyde + NADP+ + tRNA (Glu)  (cytosol)
   Genes: g.209156.CDS.2664
2. Glutamyl-tRNA synthetase, EC 6.1.1.17
   ATP + L-glutamate + tRNA (Glu) => AMP + L-Glutamyl-tRNA(Glu) + Diphosphate  (cytosol)
   Genes: g.209156.CDS.5511
Subsystem: tRNA Charging

1. Carboxylic Acid Dissociation, EC 4.2.1.1
   CO2 + H2O <=> H+ + Bicarbonate  (cytosol)
   Genes: g.209156.CDS.2978 or g.209156.CDS.3970
2. Peroxidase (Multiple Substrates), EC 1.11.1.21, 1.11.1.6, 1.11.1.7
   Hydrogen peroxide + methanol => formaldehyde + 2 H2O  (cytosol)
   Genes: g.209156.CDS.1565 or g.209156.CDS.3247 or g.209156.CDS.4703
Subsystem: Miscellaneous

1. isochorismatase, EC 3.3.2.1
   H2O + Isochorismate => 2,3-Dihydro-2,3-dihydroxybenzoate + Pyruvate  (cytosol)
   Genes: g.209156.CDS.2014 or g.209156.CDS.5092 or g.209156.CDS.3109
2. Isochorismate pyruvate-lyase (salicylate-forming), EC 4.1.99.-
   Isochorismate => Pyruvate + Salicylic acid, o-Hydroxybenzoic acid  (cytosol)
   Genes: g.209156.CDS.4050
Subsystem: Biosynthesis of siderophore group nonribosomal peptides

1. Isopentenyl-Diphosphate D-Isomerase, EC 5.3.3.2
   Isopentenyl diphosphate <=> Dimethylallyl diphosphate  (cytosol)
   Genes: g.209156.CDS.1057
2. Mevalonate Kinase (ATP) Cytosol
   ATP + (R)-mevalonate => (R)-5-phosphonatomevalonate(3-) + ADP + H+  (cytosol)
   Genes: g.209156.CDS.284 or g.209156.CDS.4378 or g.209156.CDS.2589 or g.209156.CDS.348
Subsystem: Squalene and cholesterol synthesis

1. 3-Sulfoalanine Carboxy-Lyase, EC 4.1.1.15, 4.1.1.29
   L-cysteate(1-) + H+ => CO2 + Taurine  (cytosol)
   Genes: g.209156.CDS.5725 or g.209156.CDS.626
Subsystem: Taurine and hypotaurine metabolism

1. Sialidase, Cytosol (Neu2)
   GT1b + H2O => N-acetylneuraminate + GD1b  (cytosol)
   Genes: g.209156.CDS.665
Subsystem: O-glycan degradation

1. Spore photoproduct lyase (EC 4.1.99.-)
   2-Methylnaphthalene + Fumarate => Naphthyl-2-methyl-succinic acid  (cytosol)
   Genes: g.209156.CDS.4050
2. Acetyl-CoA:acetoacetyl-CoA transferase, alpha subunit (EC 2.8.3.8), EC 2.8.3.-
   Naphthyl-2-methyl-succinic acid + Succinyl-CoA <=> Naphthyl-2-methyl-succinyl-CoA + Succinate  (cytosol)
   Genes: g.209156.CDS.1196 and g.209156.CDS.1537
Subsystem: Naphthalene degradation

1. Inorganic Diphosphatase, EC 3.6.1.1
   H2O + Diphosphate => H+ + 2 phosphate  (cytosol)
   Genes: g.209156.CDS.4302 or g.209156.CDS.3601
Subsystem: Oxidative phosphorylation

1. RE1944, EC 2.3.1.65
   ATP + Lipoate <=> lipoyl-AMP(1-) + Diphosphate  (cytosol)
   Genes: g.209156.CDS.4433 or g.209156.CDS.2065 or g.209156.CDS.3706
Subsystem: Lipoate metabolism

1. Sedoheptulose 1,7-bisphosphate 1-phosphohydrolase
   H2O + Sedoheptulose 1,7-bisphosphate => phosphate + Sedoheptulose 7-phosphate  (cytosol)
   Genes: g.209156.CDS.2863 or g.209156.CDS.2797 or g.209156.CDS.751
Subsystem: Carbon fixation in photosynthetic organisms

1. Se-Adenosylselenohomocysteine Hydrolase, EC 3.3.1.1
   H2O + Se-Adenosylselenohomocysteine => Adenosine + Selenohomocysteine  (cytosol)
   Genes: g.209156.CDS.3109 or g.209156.CDS.5092 or g.209156.CDS.2014
2. Selanocystathionine Beta-Synthase, EC 4.2.1.22
   Selenohomocysteine + L-serine => H2O + Selenocystathionine  (cytosol)
   Genes: g.209156.CDS.2944
Subsystem: Selenoamino acid metabolism

1. Steryl-Sulfatase, EC 3.1.6.2
   3beta-hydroxyandrost-5-en-17-one 3-sulfate(1-) + H2O => 3beta-hydroxyandrost-5-en-17-one + H+ + sulfate  (cytosol)
   Genes: g.209156.CDS.3096
Subsystem: Steroid metabolism

1. Alcohol Dehydrogenase Bile Acid Biosynthesis
   NAD+ + 5beta-cholestane-3alpha,7alpha,26-triol <=> H+ + NADH + 3alpha,7alpha-dihydroxy-5beta-cholestan-26-al  (cytosol)
   Genes: g.209156.CDS.3241 or g.209156.CDS.5586 or g.209156.CDS.3564 or g.209156.CDS.5628 or g.209156.CDS.3354 or g.209156.CDS.5598 or g.209156.CDS.5715 or g.209156.CDS.2947 or g.209156.CDS.3018
Subsystem: Bile acid synthesis